Leuconostoc mesenteroides subsp. suionicum strain LT-38 (Tjmoutinho/Lactobacillus): Atrazine degradation
Organism: Leuconostoc suionicum
4 reactions and 2 genes.
The model file names no subsystems; reactions are grouped by the subsystem or pathway that their identifiers have in BiGG, VMH, KEGG or MetaCyc, so a group may be only a fragment of its pathway.

1. rxn04779, EC 3.5.4.-
   H2O + H+ + Cyromazine <-> NH3 + N-Cyclopropylammeline  (cytosol)
   Genes: 1511761_._4_._peg_._677

2. rxn04780, EC 3.5.4.-
   H2O + H+ + N-Cyclopropylammeline <-> NH3 + N-Cyclopropylammelide  (cytosol)
   Genes: 1511761_._4_._peg_._677

3. rxn04781, EC 3.5.4.-
   H2O + H+ + N-Cyclopropylammelide <-> Cyanuric acid + Cyclopropylamine  (cytosol)
   Genes: 1511761_._4_._peg_._677

4. biuret amidohydrolase, EC 3.5.1.84
   H2O + Biuret <-> NH3 + Allophanate  (cytosol)
   Genes: 1511761_._4_._peg_._1535